A KEGG organism pathway
Organism: Mycolicibacterium psychrotolerans (Prokaryotes > Bacteria > Actinomycetota > Mycolicibacterium)
Projected from a reference pathway through KEGG orthologs, so not all of it need apply to this organism.

Reactions:
Formaldehyde => Formate. 2 Formaldehyde + H2O <=> Formate + Methanol (R00614, EC 1.2.98.1). Catalysed by formaldehyde dismutase / methanol dehydrogenase: MPSYJ_14360.
1,2-Dichloroethane => 2-Chloroethanol. 1,2-Dichloroethane + H2O <=> 2-Chloroethanol + Hydrochloric acid (R05284, EC 3.8.1.5). Catalysed by haloalkane dehalogenase: MPSYJ_13570.
Chloroacetaldehyde => Chloroacetic acid. Chloroacetaldehyde + NAD+ + H2O <=> Chloroacetic acid + NADH + H+ (R05286, EC 1.2.1.3). Catalysed by aldehyde dehydrogenase (NAD+): MPSYJ_06460, MPSYJ_07710, MPSYJ_17040, MPSYJ_19090, MPSYJ_26520, MPSYJ_33960.
Chloroacetic acid => Glycolate. Chloroacetic acid + H2O <=> Glycolate + Hydrochloric acid (R05287, EC 3.8.1.2). Catalysed by 2-haloacid dehalogenase: MPSYJ_07680, dehII (MPSYJ_39520).
trans-1,3-Dichloropropene => trans-3-Chloro-2-propene-1-ol. trans-1,3-Dichloropropene + H2O <=> trans-3-Chloro-2-propene-1-ol + Hydrochloric acid (R05367, EC 3.8.1.5). Catalysed by haloalkane dehalogenase: MPSYJ_13570.
trans-3-Chloro-2-propene-1-ol => trans-3-Chloroallyl aldehyde. trans-3-Chloro-2-propene-1-ol + NAD+ <=> trans-3-Chloroallyl aldehyde + NADH + H+ (R05233, EC 1.1.1.1). Catalysed by alcohol dehydrogenase: MPSYJ_04330; S-(hydroxymethyl)glutathione dehydrogenase / alcohol dehydrogenase: MPSYJ_16970; acetaldehyde dehydrogenase / alcohol dehydrogenase: MPSYJ_05180; alcohol dehydrogenase, propanol-preferring: MPSYJ_08200, MPSYJ_37330, MPSYJ_52680, adhA (MPSYJ_53050).
trans-3-Chloroallyl aldehyde => trans-3-Chloroacrylic acid. trans-3-Chloroallyl aldehyde + H2O <=> trans-3-Chloroacrylic acid + 2 H+ (R05237, EC 1.2.1.3). Catalysed by aldehyde dehydrogenase (NAD+): MPSYJ_06460, MPSYJ_07710, MPSYJ_17040, MPSYJ_19090, MPSYJ_26520, MPSYJ_33960.
cis-1,3-Dichloropropene => cis-3-Chloro-2-propene-1-ol. cis-1,3-Dichloropropene + H2O <=> cis-3-Chloro-2-propene-1-ol + Hydrochloric acid (R05368, EC 3.8.1.5). Catalysed by haloalkane dehalogenase: MPSYJ_13570.
cis-3-Chloro-2-propene-1-ol => cis-3-Chloroallyl aldehyde. cis-3-Chloro-2-propene-1-ol + NAD+ <=> cis-3-Chloroallyl aldehyde + NADH + H+ (R05234, EC 1.1.1.1). Catalysed by alcohol dehydrogenase: MPSYJ_04330; S-(hydroxymethyl)glutathione dehydrogenase / alcohol dehydrogenase: MPSYJ_16970; acetaldehyde dehydrogenase / alcohol dehydrogenase: MPSYJ_05180; alcohol dehydrogenase, propanol-preferring: MPSYJ_08200, MPSYJ_37330, MPSYJ_52680, adhA.
cis-3-Chloroallyl aldehyde => cis-3-Chloroacrylic acid. cis-3-Chloroallyl aldehyde + H2O <=> cis-3-Chloroacrylic acid + 2 H+ (R05238, EC 1.2.1.3). Catalysed by aldehyde dehydrogenase (NAD+): MPSYJ_06460, MPSYJ_07710, MPSYJ_17040, MPSYJ_19090, MPSYJ_26520, MPSYJ_33960.

Name of this pathway: Chloroalkane and chloroalkene degradation - Mycolicibacterium psychrotolerans
KEGG pathway mpsc00625
Class: Metabolism > Xenobiotics biodegradation and metabolism
